Organism: Gallus gallus

Inferred computationally, by protein orthology, from the curated human pathway; names of forms and residue numbers follow that pathway's proteins.

Steps:

Reaction 1: RNA Polymerase II Promoter Opening: First Transition
Inputs: pol II closed pre-initiation complex + ATP
Outputs: Pi + ADP + pol II open pre-initiation complex
Compartment: nucleoplasm
Catalyst: TFIIH, 3'-5' DNA helicase activity (active unit: ERCC3) (EC 5.6.2.4)
Where:
  pol II closed pre-initiation complex = complex of TFIIE, TFIIH, pol II promoter:TFIID:TFIIA:TFIIB:Pol II:TFIIF complex
  TFIIE = complex of GTF2E1, GTF2E2 (RCJMB04_27j8)
  TFIIH = complex of CAK, A0A8V0X772, GTF2H5, GTF2H2, Ghost homologue of ERCC2, GTF2H3, ERCC3, GTF2H1
  CAK = complex of MNAT1, CCNH, CDK7
  pol II promoter:TFIID:TFIIA:TFIIB:Pol II:TFIIF complex = complex of RNA Polymerase II (unphosphorylated):TFIIF complex, pol II promoter:TFIID:TFIIA:TFIIB complex
  RNA Polymerase II (unphosphorylated):TFIIF complex = complex of RNA Polymerase II holoenzyme complex (unphosphorylated), TFIIF
  RNA Polymerase II holoenzyme complex (unphosphorylated) = complex of POLR2I, POLR2B, POLR2F, Ghost homologue of POLR2K, POLR2C, POLR2E, POLR2L, Ghost homologue of POLR2A, POLR2D, Ghost homologue of POLR2J, Ghost homologue of POLR2G, POLR2H
  TFIIF = complex of GTF2F2, Ghost homologue of GTF2F1
  pol II promoter:TFIID:TFIIA:TFIIB complex = complex of GTF2B, pol II promoter:TFIID complex, TFIIA
  pol II promoter:TFIID complex = complex of DNA containing RNA Polymerase II promoter, TFIID
  TFIID = complex of TAF12, TAF13 (RCJMB04_1g22), TAF5 (RCJMB04_15p4), TBP, TAF3, TAF11, TAF9(1-264), TAF10, TAF9(1-251), TAF15, TAF4B, Ghost homologue of TAF6, TAF2, TAF4, TAF1, TAF8, TAF7
  TFIIA = complex of GTF2A2, GTF2A1(1-274), GTF2A1(275-376)
  pol II open pre-initiation complex = complex of TFIIE, GTF2B, TFIID, TFIIH, Open DNA -10 to +2 containing RNA Polymerase II promoter, RNA Polymerase II (unphosphorylated):TFIIF complex, TFIIA
PMID: 8490964, 8946909, 1310361, 9405375, 7151173, 10024882, 8156590, 10723029
Follows, from another pathway: Formation of the closed pre-initiation complex
Leads on, in another pathway, to: Fall Back to Closed Pre-initiation Complex; NTP Binds Active Site of RNA Polymerase II

Participating genes (sub-pathways included) (38): A0A8V0X772, CCNH, CDK7, ERCC3, GTF2A1, GTF2A2, GTF2B, GTF2E1, GTF2F2, GTF2H1, GTF2H2, GTF2H3, GTF2H5, MNAT1, POLR2B, POLR2C, POLR2D, POLR2E, POLR2F, POLR2H, POLR2I, POLR2L, RCJMB04_15p4, RCJMB04_1g22, RCJMB04_27j8, TAF1, TAF10, TAF11, TAF12, TAF15, TAF2, TAF3, TAF4, TAF4B, TAF7, TAF8, TAF9, TBP

Pathway: RNA Polymerase II Transcription Initiation And Promoter Clearance
Reactome R-GGA-76042

Parent pathway: RNA Polymerase II Transcription
Child pathways:
- RNA Polymerase II Promoter Escape
- RNA Polymerase II Transcription Initiation

PMID: 22982364